Target: A0A8I5YBG6
Organism: Rattus norvegicus (translated from human by orthology)
Evidence: text mining, prediction, high-throughput screens or automatic expansion of pathway diagrams; not curated as such by hand
Identifier: A0A8I5YBG6

Text-mined or predicted regulation:
- Transcription factors without a cited paper, each regulates transcription of A0A8I5YBG6: A0A8I5ZMQ8, Foxa1, Gata3, Tp53 [PAZAR, DoRothEA confidence D]